Organism: Cicer arietinum

Inferred computationally, by protein orthology, from the curated rice pathway; names of forms and residue numbers follow that pathway's proteins.

Steps in order:

(1) aspartate kinase
Equation: L-Asp + ATP => L-aspartyl-4-phosphate + ADP
Takes place in: cytosol
Catalyst: aspartate kinase, aspartate kinase activity (EC 2.7.2.4)
Where:
  L-Asp = L-aspartate(1-)
  L-aspartyl-4-phosphate = 4-phospho-L-aspartic acid
  aspartate kinase = any of Homologues of aspartokinase (LOC_OS03G63330.1), Homologues of bifunctional aspartokinase/homoserine dehydrogenase (LOC_OS08G25390.1)
  Homologues of aspartokinase (LOC_OS03G63330.1) = any of Ca_23891, Ca_21774
  Homologues of bifunctional aspartokinase/homoserine dehydrogenase (LOC_OS08G25390.1) = any of Ca_11385, Ca_08530
Leads to: step 2
Leads on, in another pathway, to: aspartate-semialdehyde dehydrogenase plastidic

(2) aspartate-semialdehyde dehydrogenase
Equation: L-aspartyl-4-phosphate + NADPH + H+ => L-aspartate-semialdehyde + NADP+ + Pi
Takes place in: cytosol
Catalyst: aspartate-semialdehyde dehydrogenase, aspartate-semialdehyde dehydrogenase (NADP+) activity (EC 1.2.1.11)
Where:
  L-aspartate-semialdehyde = L-aspartic 4-semialdehyde
  aspartate-semialdehyde dehydrogenase = any of Ca_14830, Ca_10403
Leads to: step 3
Leads on, in another pathway, to: dihydrodipicolinate synthase

(3) homoserine dehydrogenase
Equation: L-aspartate-semialdehyde + H+ + NAD(P)H => homoserine + NAD(P)+
Takes place in: cytosol
Catalyst: homoserine dehydrogenase, homoserine dehydrogenase activity (EC 1.1.1.3)
Where:
  NAD(P)H = any of NADH, NADPH
  homoserine = L-homoserine
  NAD(P)+ = any of NAD+, NADP+
  homoserine dehydrogenase = any of Ca_07549, Homologues of bifunctional aspartokinase/homoserine dehydrogenase (LOC_OS08G25390.1)
Leads on, in another pathway, to: homoserine kinase

Genes (7): Ca_07549, Ca_08530, Ca_10403, Ca_11385, Ca_14830, Ca_21774, Ca_23891

These steps make up the pathway: Homoserine biosynthesis
Plant Reactome R-CAR-1119295; GO: L-homoserine biosynthetic process (GO:0009090)

Part of: Amino acid biosynthesis